Organism: Thiohalobacter thiocyanaticus. Proteins placed by automatic annotation (unreviewed entries).

Sub-pathway: 5-phospho-alpha-D-ribose 1-diphosphate from D-ribose 5-phosphate (route I)
Step 1 of 1: ribose-phosphate diphosphokinase (EC 2.7.6.1). Genes: prs (FOKN1_2832, A0A1Z4VU73), prs (D6C00_10765, A0A426QMW8)
  D-ribose 5-phosphate + ATP = 5-phospho-alpha-D-ribose 1-diphosphate + AMP + H(+) [RHEA:15609]

Pathway: 5-phospho-alpha-D-ribose 1-diphosphate biosynthesis (metabolic intermediate biosynthesis) in Thiohalobacter thiocyanaticus.
